Bifidobacterium breve 689b: enzymatic reactions outside pathways, EC 3.2

Source: Bifidobacterium_breve_689b_PGDB

Reactions:
- β-L-arabinofuranosyl-(1→2)-β-L-arabinofuranose + H2O => 2 β-L-arabinofuranose (EC 3.2.1.185; RXN-14089)
   enzyme: Non-reducing end beta-L-arabinofuranosidase, encoded by hypBA1 (KFKCNJGC_00236)
- a glycopeptide-D-mannosyl-N4-(N-acetyl-D-glucosaminyl)2-asparagine + H2O => N-acetyl-D-glucosamine-asparagine + a glycopeptide-D-mannosyl-N4-N-acetyl-D-glucosamine (EC 3.2.1.96; 3.2.1.96-RXN)
   enzyme: Endo-beta-N-acetylglucosaminidase, encoded by KFKCNJGC_01189
- 2-O-(α-D-mannosyl)-D-glycerate + H2O => D-glycerate + α-D-mannopyranose (EC 3.2.1.170; RXN-14900)
   enzyme: Mannosylglycerate hydrolase, encoded by mngB_1 (KFKCNJGC_01195), mngB_2 (KFKCNJGC_01196)
- an N3-methyladenine in DNA + H2O => a DNA containing an apurinic/apyrimidinic site + 3-methyladenine (EC 3.2.2.20; RXN0-5189)
   enzyme: DNA-3-methyladenine glycosylase 1, encoded by tag (KFKCNJGC_00797)
- sucrose 6G-phosphate + H2O => β-D-glucose 6-phosphate + β-D-fructofuranose (EC 3.2.1; 3.2.1.26-RXN)
   enzyme: Sucrose-6-phosphate hydrolase, encoded by sacA (KFKCNJGC_01372)
- a type I plant arabinogalactan + n H2O => n+1 (1→4)-β-D-galactotetraose (EC 3.2.1.89; 3.2.1.89-RXN)
   enzyme: Arabinogalactan endo-beta-1,4-galactanase, encoded by ganB (KFKCNJGC_00428)
- raffinose + H2O => α-D-galactopyranose + sucrose (EC 3.2.1; RXN-11502)
   enzyme: Alpha-galactosidase, encoded by rafA (KFKCNJGC_01933)
- isomaltose + H2O => α-D-glucopyranose + D-glucopyranose (EC 3.2.1.10; 3.2.1.10-RXN)
   enzyme: Oligo-1,6-glucosidase, encoded by malL_3 (KFKCNJGC_01526), malL_4 (KFKCNJGC_01928), malL_2 (KFKCNJGC_00564), malL_1 (KFKCNJGC_00101)
- an α-D-galactoside + H2O => α-D-galactopyranose + a non galactosylated galactose acceptor (EC 3.2.1.22; RXN-12088)
   enzyme: Alpha-galactosidase, encoded by rafA (KFKCNJGC_01933)
- p-nitrophenyl-α-D-galactopyranoside + H2O => D-galactopyranose + 4-nitrophenol + H+ (EC 3.2.1.22; RXN-17830)
   enzyme: Alpha-galactosidase, encoded by rafA (KFKCNJGC_01933)
- a globotriosylceramide + H2O => a lactosylceramide + D-galactopyranose (EC 3.2.1.22; 3.2.1.47-RXN)
   enzyme: Alpha-galactosidase, encoded by rafA (KFKCNJGC_01933)
- XXLG xyloglucan oligosaccharide + H2O => XXXG xyloglucan oligosaccharide + D-galactopyranose (EC 3.2.1.23; RXN-12398)
   enzyme: Beta-galactosidase BgaB, encoded by bgaB (KFKCNJGC_00426)
   enzyme: Beta-galactosidase, encoded by lacZ_2 (KFKCNJGC_01608), lacZ_1 (KFKCNJGC_00010)
   enzyme: Beta-galactosidase III, encoded by beta-galIII (KFKCNJGC_00515)
- stachyose + H2O => raffinose + α-D-galactopyranose (EC 3.2.1.22; RXN-11501)
   enzyme: Alpha-galactosidase, encoded by rafA (KFKCNJGC_01933)
- a β-D-galactoside + H2O => a non galactosylated galactose acceptor + D-galactopyranose (EC 3.2.1.23; 3.2.1.23-RXN)
   enzyme: Beta-galactosidase BgaB, encoded by bgaB (KFKCNJGC_00426)
   enzyme: Beta-galactosidase, encoded by lacZ_2 (KFKCNJGC_01608), lacZ_1 (KFKCNJGC_00010)
   enzyme: Beta-galactosidase III, encoded by beta-galIII (KFKCNJGC_00515)
- p-nitrophenyl-β-D-galactoside + H2O => 4-nitrophenol + D-galactopyranose + H+ (EC 3.2.1.23; RXN-19765)
   enzyme: Beta-galactosidase BgaB, encoded by bgaB (KFKCNJGC_00426)
   enzyme: Beta-galactosidase, encoded by lacZ_2 (KFKCNJGC_01608), lacZ_1 (KFKCNJGC_00010)
   enzyme: Beta-galactosidase III, encoded by beta-galIII (KFKCNJGC_00515)
- XLLG xyloglucan oligosaccharide + 2 H2O => XXXG xyloglucan oligosaccharide + 2 D-galactopyranose (EC 3.2.1.23; RXN-12400)
   enzyme: Beta-galactosidase BgaB, encoded by bgaB (KFKCNJGC_00426)
   enzyme: Beta-galactosidase, encoded by lacZ_2 (KFKCNJGC_01608), lacZ_1 (KFKCNJGC_00010)
   enzyme: Beta-galactosidase III, encoded by beta-galIII (KFKCNJGC_00515)
- XLXG xyloglucan oligosaccharide + H2O => XXXG xyloglucan oligosaccharide + D-galactopyranose (EC 3.2.1.23; RXN-12399)
   enzyme: Beta-galactosidase BgaB, encoded by bgaB (KFKCNJGC_00426)
   enzyme: Beta-galactosidase, encoded by lacZ_2 (KFKCNJGC_01608), lacZ_1 (KFKCNJGC_00010)
   enzyme: Beta-galactosidase III, encoded by beta-galIII (KFKCNJGC_00515)
- a peptidoglycan + H2O => a peptidoglycan with N-acetyl-β-D-glucosamine at the reducing end + a peptidoglycan with N-acetylmuramoyl-pentapeptide at the non-reducing end (EC 3.2.1.52; RXN-22591)
   enzyme: Beta-hexosaminidase, encoded by nagZ (KFKCNJGC_00746)
   enzyme: N,N'-diacetylchitobiase, encoded by chb (KFKCNJGC_01614)
- a peptidoglycan (L. plantarum) + H2O => a peptidoglycan with N-acetyl-β-D-glucosamine at the reducing end (L. plantarum) + a peptidoglycan with N-acetylmuramoyl-pentadepsipeptide at the non-reducing end (L. plantarum) (EC 3.2.1.52; RXN-22612)
   enzyme: Beta-hexosaminidase, encoded by nagZ (KFKCNJGC_00746)
   enzyme: N,N'-diacetylchitobiase, encoded by chb (KFKCNJGC_01614)
- N-acetyl-β-D-glucosaminyl-(1 → 4)-N-acetyl-β-D-muramate + H2O => N-acetyl-β-D-glucosamine + N-acetyl-D-muramate (EC 3.2.1.52; RXN-21432)
   enzyme: Beta-hexosaminidase, encoded by nagZ (KFKCNJGC_00746)
   enzyme: N,N'-diacetylchitobiase, encoded by chb (KFKCNJGC_01614)
- chitin + H2O => chitin + N-acetyl-D-glucosamine (EC 3.2.1.52; RXN-18082)
   enzyme: Beta-hexosaminidase, encoded by nagZ (KFKCNJGC_00746)
   enzyme: N,N'-diacetylchitobiase, encoded by chb (KFKCNJGC_01614)
- H2O + a cyclodextrin => a maltodextrin (EC 3.2.1.54; CYCLOMALTODEXTRINASE-RXN)
   enzyme: Cyclomaltodextrinase, encoded by KFKCNJGC_00892
- an N-acetyl-β-D-hexosaminide + H2O => an N-acetyl-β-D-hexosamine + an alcohol (EC 3.2.1.52; 3.2.1.52-RXN)
   enzyme: Beta-hexosaminidase, encoded by nagZ (KFKCNJGC_00746)
   enzyme: N,N'-diacetylchitobiase, encoded by chb (KFKCNJGC_01614)
- N-acetyl-β-D-glucosamine-1,6-anhydro-N-acetyl-β-D-muramate + H2O => N-acetyl-β-D-glucosamine + 1,6-anhydro-N-acetyl-β-muramate (EC 3.2.1.52; RXN0-5226)
   enzyme: Beta-hexosaminidase, encoded by nagZ (KFKCNJGC_00746)
   enzyme: N,N'-diacetylchitobiase, encoded by chb (KFKCNJGC_01614)
- a β-D-fructofuranoside + H2O => β-D-fructofuranose + a glycoside (EC 3.2.1.26; RXN-9985)
   enzyme: Sucrose-6-phosphate hydrolase, encoded by sacA (KFKCNJGC_01372)
- a uracil in DNA + H2O => a DNA containing an apurinic/apyrimidinic site + uracil (EC 3.2.2.27; RXN0-2584)
   enzyme: Uracil-DNA glycosylase, encoded by ung (KFKCNJGC_01414)
- a (1→4)-α-D-glucan + n H2O => a (1→4)-α-D-glucan + maltohexaose (EC 3.2.1.1; RXN0-5181)
   enzyme: Trehalose synthase/amylase TreS, encoded by treS (KFKCNJGC_00107)
- a (1→4)-α-D-glucan + n H2O => n (1→4)-α-D-glucan (EC 3.2.1.1; ALPHA-AMYL-RXN)
   enzyme: Trehalose synthase/amylase TreS, encoded by treS (KFKCNJGC_00107)
- starch + H2O => maltose + glucose (EC 3.2.1.1; 3.2.1.1-RXN)
   enzyme: Trehalose synthase/amylase TreS, encoded by treS (KFKCNJGC_00107)
- starch + n H2O => a large-branched glucan (EC 3.2.1.1; RXN-1823)
   enzyme: Trehalose synthase/amylase TreS, encoded by treS (KFKCNJGC_00107)
- a large-branched glucan + n H2O => n+1 long-linear α-D-glucan (EC 3.2.1.41; RXN-1824)
   enzyme: Pullulanase, encoded by amyX (KFKCNJGC_00113)
- pullulan + n H2O => n+1 maltotriose (EC 3.2.1.41; RXN-12302)
   enzyme: Pullulanase, encoded by amyX (KFKCNJGC_00113)
- cellulose + H2O => 2 cellodextrin (EC 3.2.1.4; RXN-2043)
   enzyme: Endoglucanase C, encoded by celC (KFKCNJGC_01482)
- luteolin 7-O-[β-D-glucosyluronate-(1,2)-β-D-glucosiduronate]-4'-O-β-D-glucosiduronate + H2O <=> luteolin 7-O-β-D-diglucuronide + β-D-glucuronate (EC 3.2.1.31; RXN-15289)
   enzyme: Beta-glucuronidase, encoded by uidA (KFKCNJGC_01494)
- DNA with adenine:7,8-dihydro-8-oxoguanine mismatch + H2O => a DNA containing an apurinic/apyrimidinic site + adenine (EC 3.2.2.31; RXN0-2661)
   enzyme: Adenine DNA glycosylase, encoded by mutY (KFKCNJGC_00483)
- luteolin 7-O-β-D-glucuronide + H2O <=> luteolin + β-D-glucuronate + H+ (EC 3.2.1.31; RXN-15291)
   enzyme: Beta-glucuronidase, encoded by uidA (KFKCNJGC_01494)
- an α(1,5)-L-arabinan with α(1,3) branching + H2O => an α(1,5)-L-arabinan + α-L-arabinofuranose (EC 3.2.1.55; RXN-19757)
   enzyme: Extracellular exo-alpha-(1->5)-L-arabinofuranosidase, encoded by KFKCNJGC_01496
- an α(1,5)-L-arabinan with α(1,2) and α(1,3) branching + H2O => an α(1,5)-L-arabinan with α(1,3) branching + α-L-arabinofuranose (EC 3.2.1.55; RXN-19758)
   enzyme: Extracellular exo-alpha-(1->5)-L-arabinofuranosidase, encoded by KFKCNJGC_01496
- a chitodextrin + n H2O => n+1 N,N'-diacetylchitobiose (EC 3.2.1.200; RXN-12309)
   enzyme: putative bifunctional chitinase/lysozyme, encoded by chiA (KFKCNJGC_00645)
- a sialyloligosaccharide + H2O => an oligosaccharide + N-acetylneuraminate (EC 3.2.1.18; 3.2.1.18-RXN)
   enzyme: Sialidase A, encoded by nanA (KFKCNJGC_00152)
- a peptidoglycan + H2O => a peptidoglycan with N-acetylmuramoyl-pentapeptide at the reducing end + a peptidoglycan with N-acetyl-β-D-glucosamine at the non-reducing end (EC 3.2.1.17; 3.2.1.17-RXN)
   enzyme: putative bifunctional chitinase/lysozyme, encoded by chiA (KFKCNJGC_00645)
- 6'-sialyllactose + H2O => lactose + N-acetylneuraminate (EC 3.2.1.18; RXN1P3V-74)
   enzyme: Sialidase A, encoded by nanA (KFKCNJGC_00152)
- an α(1,5)-L-arabinan + H2O => α-L-arabinofuranose + an α(1,5)-L-arabinan (EC 3.2.1.55; 3.2.1.55-RXN)
   enzyme: Extracellular exo-alpha-(1->5)-L-arabinofuranosidase, encoded by KFKCNJGC_01496
- 3'-sialyllactose + H2O => lactose + N-acetylneuraminate (EC 3.2.1.18; RXN-22452)
   enzyme: Sialidase A, encoded by nanA (KFKCNJGC_00152)
- p-nitrophenyl-α-L-arabinofuranoside + H2O => 4-nitrophenol + α-L-arabinofuranose + H+ (EC 3.2.1.55; RXN-19769)
   enzyme: Extracellular exo-alpha-(1->5)-L-arabinofuranosidase, encoded by KFKCNJGC_01496
- 5'-deoxyadenosine + H2O => 5-deoxy-D-ribose + adenine (EC 3.2.2.9; RXN0-6550)
   enzyme: 5'-methylthioadenosine/S-adenosylhomocysteine nucleosidase, encoded by mtnN (KFKCNJGC_01759)
- an alkylated DNA + H2O => a DNA containing an apurinic/apyrimidinic site + an alkylated nucleobase (EC 3.2.2.21; 3.2.2.21-RXN)
   enzyme: DNA-3-methyladenine glycosylase 1, encoded by tag (KFKCNJGC_00797)
